Organism: Massilia cellulosiltytica. Proteins placed by automatic annotation (unreviewed entries).

Sub-pathway: pyridoxal 5'-phosphate from pyridoxine 5'-phosphate
Step 1 of 1: pyridoxal 5'-phosphate synthase (EC 1.4.3.5). Genes: pdxH (GPY61_16065, A0A7X3G0H7)
  pyridoxine 5'-phosphate + O2 = pyridoxal 5'-phosphate + H2O2 [RHEA:15149]
  pyridoxamine 5'-phosphate + O2 + H2O = pyridoxal 5'-phosphate + H2O2 + NH4(+) [RHEA:15817]

Pathway: pyridoxal 5'-phosphate salvage (cofactor metabolism) in Massilia cellulosiltytica.
